Organism: Avicennia marina
Source: MapMan bin assignment (PLAZA 5.0)

Genes assigned to this bin (3):
- MSTRG.4524
- MSTRG.9558
- MSTRG.10875

MapMan bin: Solute transport > primary active transport > V-type ATPase complex > peripheral V1 subcomplex > subunit A
Identifier: 24.1.1.2.1
Parent bin: Solute transport > primary active transport > V-type ATPase complex > peripheral V1 subcomplex
